MapMan bin: Cytoskeleton > microfilament network > actin polymerisation
Species: Cyanidioschyzon merolae
Database: MapMan bin assignment (Mercator4 X4, Ensembl Plants 39)
Identifier: 20.2.2
Parent bin: Cytoskeleton > microfilament network
Child terms with annotated genes: Cytoskeleton > microfilament network > actin polymerisation > Arp2/3 actin polymerization initiation complex (1); Cytoskeleton > microfilament network > actin polymerisation > profilin actin nucleation protein (1); Cytoskeleton > microfilament network > actin polymerisation > cofilin-like actin depolymerizing factor (1)

Cytoskeleton > microfilament network > actin polymerisation > Arp2/3 actin polymerization initiation complex (1):
CYME_CMM237C

Cytoskeleton > microfilament network > actin polymerisation > profilin actin nucleation protein (1):
- CYME_CMP220C (similar to actin-binding protein, profilin.)

Cytoskeleton > microfilament network > actin polymerisation > cofilin-like actin depolymerizing factor (1):
CYME_CMN147C
